Organism: Quercus lobata
Source: MapMan bin assignment (PLAZA 5.0)

Genes assigned to this bin (1):
- LOC115977437 (U4/U6.U5 small nuclear ribonucleoprotein)

MapMan bin: RNA processing > pre-mRNA splicing > U2-type-intron-specific major spliceosome > U4/U6 U5 small nuclear ribonucleoprotein particle (snRNP) > protein factor (snRNP27)
Identifier: 16.2.1.5.1
Parent bin: RNA processing > pre-mRNA splicing > U2-type-intron-specific major spliceosome > U4/U6 U5 small nuclear ribonucleoprotein particle (snRNP)
